A KEGG organism pathway
Organism: Anaerococcus prevotii (Prokaryotes > Bacteria > other Bacillota > Anaerococcus)
Genes are placed on KEGG's reference pathway by orthology. The organism may not use every step.

[Reactions]
D-Fructose 6-phosphate <=> D-Mannose 6-phosphate. D-Mannose 6-phosphate <=> D-Fructose 6-phosphate (R00772, EC 5.3.1.8). Catalysed by mannose-6-phosphate isomerase: Apre_0141.
D-Fructose => D-Fructose 6-phosphate. ATP + D-Fructose <=> ADP + D-Fructose 6-phosphate (R00760, EC 2.7.1.4). Catalysed by fructokinase: Apre_0154.
D-Fructose 6-phosphate => D-Fructose 1,6-bisphosphate. ATP + D-Fructose 6-phosphate <=> ADP + D-Fructose 1,6-bisphosphate (R00756, EC 2.7.1.11). Catalysed by 6-phosphofructokinase 1: Apre_0676; ATP-dependent phosphofructokinase / diphosphate-dependent phosphofructokinase: Apre_1588.
D-Fructose 1,6-bisphosphate => D-Fructose 6-phosphate. D-Fructose 1,6-bisphosphate + H2O <=> D-Fructose 6-phosphate + Orthophosphate (R00762, EC 3.1.3.11). Catalysed by fructose-1,6-bisphosphatase III: Apre_0443.
D-Fructose 6-phosphate <=> D-Fructose 1,6-bisphosphate. Diphosphate + D-Fructose 6-phosphate <=> Orthophosphate + D-Fructose 1,6-bisphosphate (R00764, EC 2.7.1.90). Catalysed by ATP-dependent phosphofructokinase / diphosphate-dependent phosphofructokinase: Apre_1588.
D-Fructose 1,6-bisphosphate <=> D-Glyceraldehyde 3-phosphate. D-Fructose 1,6-bisphosphate <=> Glycerone phosphate + D-Glyceraldehyde 3-phosphate (R01068, EC 4.1.2.13). Catalysed by fructose-bisphosphate aldolase, class II: Apre_0749.
D-Glyceraldehyde 3-phosphate <=> Glycerone phosphate (R01015, EC 5.3.1.1). Catalysed by triosephosphate isomerase (TIM): Apre_0767.
D-Fructose 1-phosphate <=> Glycerone phosphate + D-Glyceraldehyde (R02568, EC 4.1.2.13). Catalysed by fructose-bisphosphate aldolase, class II: Apre_0749.
D-Fructose 1-phosphate => D-Fructose 1,6-bisphosphate. ATP + D-Fructose 1-phosphate <=> ADP + D-Fructose 1,6-bisphosphate (R13203, EC 2.7.1.56). Catalysed by 1-phosphofructokinase: Apre_0382, Apre_0435.
D-Fructose => D-Fructose 1-phosphate. Protein N(pi)-phospho-L-histidine + D-Fructose <=> Protein histidine + D-Fructose 1-phosphate (R03232, EC 2.7.1.202). Catalysed by fructose PTS system EIIBC or EIIC component: Apre_0383.
D-Mannose => D-Mannose 6-phosphate. Protein N(pi)-phospho-L-histidine + D-Mannose <=> Protein histidine + D-Mannose 6-phosphate (R02630, EC 2.7.1.191). Catalysed by mannose PTS system EIIAB component: Apre_0200; mannose PTS system EIIC component: Apre_0201; mannose PTS system EIID component: Apre_0202.
D-Allose 6-phosphate <=> D-Allulose 6-phosphate (R09030, EC 5.3.1.6). Catalysed by ribose 5-phosphate isomerase B: Apre_0972.
L-Sorbose => Sorbose 1-phosphate. Protein N(pi)-phospho-L-histidine + L-Sorbose <=> Protein histidine + Sorbose 1-phosphate (R04076, EC 2.7.1.206). Catalysed by sorbose PTS system EIIB component: Apre_0157.

This pathway is Fructose and mannose metabolism - Anaerococcus prevotii.
KEGG pathway apr00051
Class: Metabolism > Carbohydrate metabolism
